Organism: Actinacidiphila glaucinigra. Proteins placed by automatic annotation (unreviewed entries).

Member: phenylacetate--CoA ligase (EC 6.2.1.30). Genes: SAMN05216252_104216 (A0A239CU41)
  2-phenylacetate + ATP + CoA = phenylacetyl-CoA + AMP + diphosphate [RHEA:20956]

Pathway: phenylacetate degradation (aromatic compound metabolism) in Actinacidiphila glaucinigra.
